# Glycolysis / Gluconeogenesis - Halorhodospira halochloris
KEGG pathway hhk00010
Organism: Halorhodospira halochloris (Prokaryotes > Bacteria > other Gammaproteobacteria > Halorhodospira)
Derived from the reference map by orthology, which does not show that the pathway is active here.
Class: Metabolism > Carbohydrate metabolism

[Glycolysis (Embden-Meyerhof pathway), glucose => pyruvate (module M00001, complete in this genome)]
(1) alpha-D-Glucose => alpha-D-Glucose 6-phosphate. ATP + alpha-D-Glucose <=> ADP + alpha-D-Glucose 6-phosphate (R01786, EC 2.7.1.2). Catalysed by glucokinase: glk (HH1059_00750).
(2) alpha-D-Glucose 6-phosphate <=> D-Fructose 6-phosphate (R13199, EC 5.3.1.9). Catalysed by glucose-6-phosphate isomerase: pgi (HH1059_23080).
(3) D-Fructose 6-phosphate => D-Fructose 1,6-bisphosphate. ATP + D-Fructose 6-phosphate <=> ADP + D-Fructose 1,6-bisphosphate (R00756, EC 2.7.1.11). Catalysed by ATP-dependent phosphofructokinase / diphosphate-dependent phosphofructokinase: pfp (HH1059_01430).
(4) D-Fructose 1,6-bisphosphate <=> Glycerone phosphate + D-Glyceraldehyde 3-phosphate (R01068, EC 4.1.2.13). Catalysed by fructose-bisphosphate aldolase, class II: HH1059_24600.
(5) Glycerone phosphate <=> D-Glyceraldehyde 3-phosphate. D-Glyceraldehyde 3-phosphate <=> Glycerone phosphate (R01015, EC 5.3.1.1). Catalysed by triosephosphate isomerase (TIM): tpiA (HH1059_10610).
(6) D-Glyceraldehyde 3-phosphate <=> 3-Phospho-D-glyceroyl phosphate. D-Glyceraldehyde 3-phosphate + Orthophosphate + NAD+ <=> 3-Phospho-D-glyceroyl phosphate + NADH + H+ (R01061, EC 1.2.1.12). Catalysed by glyceraldehyde 3-phosphate dehydrogenase (phosphorylating): gapA (HH1059_02780).
(7) 3-Phospho-D-glyceroyl phosphate <=> 3-Phospho-D-glycerate. ATP + 3-Phospho-D-glycerate <=> ADP + 3-Phospho-D-glyceroyl phosphate (R01512, EC 2.7.2.3). Catalysed by phosphoglycerate kinase: pgk (HH1059_24620).
(8) 3-Phospho-D-glycerate <=> 2-Phospho-D-glycerate. 2-Phospho-D-glycerate <=> 3-Phospho-D-glycerate (R01518, EC 5.4.2.11). Catalysed by 2,3-bisphosphoglycerate-dependent phosphoglycerate mutase: gpmA (HH1059_12590).
(9) 2-Phospho-D-glycerate <=> Phosphoenolpyruvate. 2-Phospho-D-glycerate <=> Phosphoenolpyruvate + H2O (R00658, EC 4.2.1.11). Catalysed by enolase 1/2/3: eno (HH1059_07840).
(10) Phosphoenolpyruvate => Pyruvate. ATP + Pyruvate <=> ADP + Phosphoenolpyruvate (R00200, EC 2.7.1.40). Catalysed by pyruvate kinase: HH1059_10050, pykA (HH1059_24610).

[Gluconeogenesis, oxaloacetate => fructose-6P (module M00003, complete in this genome)]
(1) Oxaloacetate => Phosphoenolpyruvate. GTP + Oxaloacetate <=> GDP + Phosphoenolpyruvate + CO2 (R00431, EC 4.1.1.32). Catalysed by phosphoenolpyruvate carboxykinase (GTP): pckG (HH1059_14650). Alternatively: ITP + Oxaloacetate <=> IDP + Phosphoenolpyruvate + CO2 (R00726, EC 4.1.1.32). Catalysed by phosphoenolpyruvate carboxykinase (GTP): pckG.
(2) Phosphoenolpyruvate <=> 2-Phospho-D-glycerate. Reaction R00658 (eno), as in step 9 of module M00001.
(3) 2-Phospho-D-glycerate <=> 3-Phospho-D-glycerate. Reaction R01518 (gpmA), as in step 8 of module M00001.
(4) 3-Phospho-D-glycerate <=> 3-Phospho-D-glyceroyl phosphate. Reaction R01512 (pgk), as in step 7 of module M00001.
(5) 3-Phospho-D-glyceroyl phosphate <=> D-Glyceraldehyde 3-phosphate. Reaction R01061 (gapA), as in step 6 of module M00001.
(6) D-Glyceraldehyde 3-phosphate <=> Glycerone phosphate. Reaction R01015 (tpiA), as in step 5 of module M00001.
(7) Glycerone phosphate + D-Glyceraldehyde 3-phosphate <=> D-Fructose 1,6-bisphosphate. Reaction R01068 (HH1059_24600), as in step 4 of module M00001.
(8) D-Fructose 1,6-bisphosphate => D-Fructose 6-phosphate. D-Fructose 1,6-bisphosphate + H2O <=> D-Fructose 6-phosphate + Orthophosphate (R00762, EC 3.1.3.11). Catalysed by fructose-1,6-bisphosphatase I: fbp (HH1059_01420).

[Pyruvate oxidation, pyruvate => acetyl-CoA (module M00307, complete in this genome)]
(1) Pyruvate + Thiamin diphosphate => 2-(alpha-Hydroxyethyl)thiamine diphosphate. Pyruvate + Thiamin diphosphate <=> 2-(alpha-Hydroxyethyl)thiamine diphosphate + CO2 (R00014, EC 1.2.4.1). Catalysed by pyruvate dehydrogenase E1 component: aceE (HH1059_24590).
(2) 2-(alpha-Hydroxyethyl)thiamine diphosphate + Enzyme N6-(lipoyl)lysine <=> [Dihydrolipoyllysine-residue acetyltransferase] S-acetyldihydrolipoyllysine + Thiamin diphosphate (R03270, EC 1.2.4.1). Catalysed by pyruvate dehydrogenase E1 component: aceE.
(3) [Dihydrolipoyllysine-residue acetyltransferase] S-acetyldihydrolipoyllysine <=> Acetyl-CoA + Enzyme N6-(dihydrolipoyl)lysine. Acetyl-CoA + Enzyme N6-(dihydrolipoyl)lysine <=> CoA + [Dihydrolipoyllysine-residue acetyltransferase] S-acetyldihydrolipoyllysine (R02569, EC 2.3.1.12). Catalysed by pyruvate dehydrogenase E2 component (dihydrolipoyllysine-residue acetyltransferase): HH1059_24580.
- Alternative to steps 1-3: Pyruvate => Acetyl-CoA. Pyruvate + CoA + NAD+ <=> Acetyl-CoA + CO2 + NADH + H+ (R00209, EC 1.2.1.104). Catalysed by pyruvate dehydrogenase E1 component: aceE; dihydrolipoyl dehydrogenase: lpdG (HH1059_01080), HH1059_19430, lpdA (HH1059_24570); pyruvate dehydrogenase E2 component (dihydrolipoyllysine-residue acetyltransferase): HH1059_24580. Alternatively: 2 Reduced ferredoxin + Acetyl-CoA + CO2 + 2 H+ <=> 2 Oxidized ferredoxin + Pyruvate + CoA (R01196, EC 1.2.7.1). Catalysed by pyruvate-ferredoxin/flavodoxin oxidoreductase: HH1059_07950. Alternatively: Pyruvate + CoA + Oxidized flavodoxin <=> Acetyl-CoA + CO2 + Reduced flavodoxin (R10866, EC 1.2.8.1). Catalysed by pyruvate-ferredoxin/flavodoxin oxidoreductase: HH1059_07950.
(4) Enzyme N6-(dihydrolipoyl)lysine <=> Enzyme N6-(lipoyl)lysine. Enzyme N6-(dihydrolipoyl)lysine + NAD+ <=> Enzyme N6-(lipoyl)lysine + NADH + H+ (R07618, EC 1.8.1.4). Catalysed by dihydrolipoyl dehydrogenase: lpdG, HH1059_19430, lpdA.

[Further reactions]
- beta-D-Glucose => beta-D-Glucose 6-phosphate. ATP + beta-D-Glucose <=> ADP + beta-D-Glucose 6-phosphate (R01600, EC 2.7.1.2). Catalysed by glucokinase: glk.
- alpha-D-Glucose 6-phosphate <=> beta-D-Glucose 6-phosphate (R02739, EC 5.3.1.9). Catalysed by glucose-6-phosphate isomerase: pgi.
- alpha-D-Glucose 6-phosphate <=> beta-D-Fructose 6-phosphate (R02740, EC 5.3.1.9). Catalysed by glucose-6-phosphate isomerase: pgi.
- D-Fructose 6-phosphate <=> D-Fructose 1,6-bisphosphate. Diphosphate + D-Fructose 6-phosphate <=> Orthophosphate + D-Fructose 1,6-bisphosphate (R00764, EC 2.7.1.90). Catalysed by ATP-dependent phosphofructokinase / diphosphate-dependent phosphofructokinase: pfp.
- Pyruvate <=> Phosphoenolpyruvate. ATP + Pyruvate + H2O <=> AMP + Phosphoenolpyruvate + Orthophosphate (R00199, EC 2.7.9.2). Catalysed by pyruvate, water dikinase: ppsA (HH1059_06970).
- Acetate => Acetyl-CoA. ATP + Acetate + CoA <=> AMP + Diphosphate + Acetyl-CoA (R00235, EC 6.2.1.1). Catalysed by acetyl-CoA synthetase: acsA (HH1059_15310), acsA2 (HH1059_09480).
- D-Glucose 1-phosphate <=> alpha-D-Glucose 6-phosphate (R00959, EC 5.4.2.2). Catalysed by phosphomannomutase / phosphoglucomutase: algC (HH1059_01600).

[Modules complete in this genome]
- Glycolysis, core module involving three-carbon compounds (M00002)
- Gluconeogenesis, oxaloacetate => fructose-6P (M00003)
- Glycolysis (Embden-Meyerhof pathway), glucose => pyruvate (M00001)
- Pyruvate oxidation, pyruvate => acetyl-CoA (M00307)
